A KEGG organism pathway
Organism: Fusarium oxysporum (Eukaryotes > Fungi > Ascomycetes > Sordariomycetes)
Derived from the reference map by orthology, which does not show that the pathway is active here.

Genes
  FOXG_03198: beta-N-acetylhexosaminidase [K01207; EC 3.2.1.52]

Name of this pathway: beta-Lactam resistance - Fusarium oxysporum
KEGG pathway fox01501
Class: Human Diseases > Drug resistance: antimicrobial
